CTP biosynthesis via salvage pathway in Mesoplasma corruscae

Class: Pyrimidine metabolism. Proteins placed by automatic annotation (unreviewed entries).

Sub-pathway: CTP from cytidine
Step 1 of 3: uridine/cytidine kinase (EC 2.7.1.48). Genes: udk (MCORR_v1c06810, A0A2S5REB7)
  uridine + ATP = UMP + ADP + H(+) [RHEA:16825]
  cytidine + ATP = CMP + ADP + H(+) [RHEA:24674]
